# Cell division > cell cycle organisation > cell cycle control > CYCLIN-dependent protein kinase complex > catalytic component CDKE

Organism: Chenopodium quinoa
Source: MapMan bin assignment (MapMan store resource 546)

Genes assigned to this bin (2):
- aur62000549-ra
- aur62006902-ra

Identifier: 13.2.1.2.5
Parent bin: Cell division > cell cycle organisation > cell cycle control > CYCLIN-dependent protein kinase complex
